MapMan bin: RNA processing > organelle machinery > pre-RNA splicing > plastidial RNA splicing > splicing factor (U18-L8)
Species: Lotus japonicus
Database: MapMan bin assignment (MapMan store resource 543)
Identifier: 16.6.1.1.18
Parent bin: RNA processing > organelle machinery > pre-RNA splicing > plastidial RNA splicing

Genes assigned to this bin (1):
- lotjagi2g1v0302700
